Organism: Homo sapiens

Components:
C1orf226 (Uncharacterized protein C1orf226, UniProt A1L170)
ELL2 (RNA polymerase II elongation factor ELL2, UniProt O00472)
CCNT1 (Cyclin-T1, UniProt O60563)
CCNT2 (Cyclin-T2, UniProt O60583)
NOS1AP (Carboxyl-terminal PDZ ligand of neuronal nitric oxide synthase protein, UniProt O75052)
MLLT3 (Protein AF-9, UniProt P42568)
PIP4K2A (Phosphatidylinositol 5-phosphate 4-kinase type-2 alpha, UniProt P48426)
CDK9 (Cyclin-dependent kinase 9, UniProt P50750)
AFF1 (AF4/FMR2 family member 1, UniProt P51825)
AFF3 (AF4/FMR2 family member 3, UniProt P51826)
ELL (RNA polymerase II elongation factor ELL, UniProt P55199)
PIP4K2B (Phosphatidylinositol 5-phosphate 4-kinase type-2 beta, UniProt P78356)
MLLT1 (Protein ENL, UniProt Q03111)
GRM3 (Metabotropic glutamate receptor 3, UniProt Q14832)
MEX3C (RNA-binding E3 ubiquitin-protein ligase MEX3C, UniProt Q5U5Q3)
USPL1 (SUMO-specific isopeptidase USPL1, UniProt Q5W0Q7)
CWC27 (Spliceosome-associated protein CWC27 homolog, UniProt Q6UX04)
ENTHD1 (ENTH domain-containing protein 1, UniProt Q8IYW4)
PLCD3 (1-phosphatidylinositol 4,5-bisphosphate phosphodiesterase delta-3, UniProt Q8N3E9)
CAMKV (CaM kinase-like vesicle-associated protein, UniProt Q8NCB2)
VANGL1 (Vang-like protein 1, UniProt Q8TAA9)
PIP4K2C (Phosphatidylinositol 5-phosphate 4-kinase type-2 gamma, UniProt Q8TBX8)
PNISR (Arginine/serine-rich protein PNISR, UniProt Q8TF01)
RTF1 (RNA polymerase-associated protein RTF1 homolog, UniProt Q92541)
EAF2 (ELL-associated factor 2, UniProt Q96CJ1)
NAF1 (H/ACA ribonucleoprotein complex non-core subunit NAF1, UniProt Q96HR8)
EAF1 (ELL-associated factor 1, UniProt Q96JC9)
HEXIM2 (Protein HEXIM2, UniProt Q96MH2)
DENND2D (DENN domain-containing protein 2D, UniProt Q9H6A0)
ELL3 (RNA polymerase II elongation factor ELL3, UniProt Q9HB65)
CWC22 (Pre-mRNA-splicing factor CWC22 homolog, UniProt Q9HCG8)
JCAD (Junctional cadherin 5-associated protein, UniProt Q9P266)
AFF4 (AF4/FMR2 family member 4, UniProt Q9UHB7)
ICE1 (Little elongation complex subunit 1, UniProt Q9Y2F5)

hu.MAP: huMAP3_12350.1
Evidence: machine learning method evidence used in automatic assertion (ECO:0008004)

Complex: Predicted complex AFF1-AFF3-AFF4-C1orf226 and others
Complex Portal accession: CPX-24472